# Protein homeostasis > ubiquitin-proteasome system > ubiquitin-fold protein deconjugation > UFM deconjugation

Organism: Glycine max
Source: MapMan bin assignment (MapMan store resource 533)

Protein homeostasis > ubiquitin-proteasome system > ubiquitin-fold protein deconjugation > UFM deconjugation > UFM1-specific protease (2):
LOC100811510, LOC100819651

Identifier: 19.2.3.4
Parent bin: Protein homeostasis > ubiquitin-proteasome system > ubiquitin-fold protein deconjugation
Child terms with annotated genes: Protein homeostasis > ubiquitin-proteasome system > ubiquitin-fold protein deconjugation > UFM deconjugation > UFM1-specific protease (2)
